Tetrahydrofolate interconversion in Halostreptopolyspora alba

Class: One-carbon metabolism. Proteins placed by automatic annotation (unreviewed entries).

Member: glycine hydroxymethyltransferase (EC 2.1.2.1). Genes: glyA (EFW17_08445, A0A3N0ECD0)
  (6R)-5,10-methylene-5,6,7,8-tetrahydrofolate + glycine + H2O = (6S)-5,6,7,8-tetrahydrofolate + L-serine [RHEA:15481]
Member: methylenetetrahydrofolate reductase (NADH) (EC 1.5.1.54); methylenetetrahydrofolate reductase [NAD(P)H] (EC 1.5.1.20). Genes: metF (EFW17_04035, A0A3N0EF40), EFW17_01740 (A0A3N0EI35)
  (6S)-5-methyl-5,6,7,8-tetrahydrofolate + NAD(+) = (6R)-5,10-methylene-5,6,7,8-tetrahydrofolate + NADH + H(+) [RHEA:19821]
Member: formate--tetrahydrofolate ligase (EC 6.3.4.3). Genes: fhs (EFW17_07555, A0A3N0ED86)
  (6S)-5,6,7,8-tetrahydrofolate + formate + ATP = (6R)-10-formyltetrahydrofolate + ADP + phosphate [RHEA:20221]
Member: methenyltetrahydrofolate cyclohydrolase (EC 3.5.4.9); methylenetetrahydrofolate dehydrogenase (NADP(+)) (EC 1.5.1.5). Genes: folD (EFW17_19475, A0A3N0E3B2)
  (6R)-5,10-methenyltetrahydrofolate + H2O = (6R)-10-formyltetrahydrofolate + H(+) [RHEA:23700]
  (6R)-5,10-methylene-5,6,7,8-tetrahydrofolate + NADP(+) = (6R)-5,10-methenyltetrahydrofolate + NADPH [RHEA:22812]
